L484_014588 targets
Morus notabilis, PlantRegMap

Method: promoter scan with the factor's binding motif, no further support

Genes with the motif in their promoter (298):
L484_020999, L484_021287, L484_012177, L484_001171, L484_005321, L484_018609, L484_018929, L484_017371, L484_008091, L484_003935, L484_014855, L484_023236, L484_019667, L484_008419, L484_007420, L484_000895, L484_002462, L484_024214, L484_008392, L484_007370, L484_023180, L484_007953, L484_006625, L484_020594, L484_004246,
L484_018789, L484_016737, L484_008389, L484_025434, L484_003241, L484_009773, L484_026387, L484_026151, L484_023783, L484_010460, L484_019269, L484_009555, L484_002897, L484_002018, L484_009735, L484_011926, L484_024451, L484_016333, L484_016479, L484_007121, L484_019772, L484_012691, L484_007935, L484_026159, L484_003571,
L484_000532, L484_002820, L484_017375, L484_005745, L484_014233, L484_014514, L484_027834, L484_008565, L484_007488, L484_009067, L484_006439, L484_013264, L484_017079, L484_025609, L484_003962, L484_013463, L484_000802, L484_009414, L484_019302, L484_025089, L484_020822, L484_004711, L484_004330, L484_007335, L484_024654,
L484_020800, L484_010320, L484_021795, L484_001561, L484_025354, L484_020366, L484_019863, L484_009299, L484_001952, L484_016346, L484_020244, L484_005160, L484_000535, L484_001846, L484_014723, L484_025864, L484_019499, L484_025076, L484_013741, L484_017796, L484_024964, L484_024615, L484_021866, L484_009720, L484_021931,
L484_019091, L484_014866, L484_001018, L484_023013, L484_018215, L484_010839, L484_010332, L484_006975, L484_026959, L484_001253, L484_020447, L484_027583, L484_011007, L484_002758, L484_011504, L484_023700, L484_012973, L484_007866, L484_020100, L484_008495, L484_009397, L484_009842, L484_010940, L484_005179, L484_007078,
L484_020818, L484_021053, L484_012078, L484_003862, L484_003550, L484_001656, L484_026810, L484_007501, L484_008751, L484_001945, L484_013318, L484_000061, L484_024562, L484_002874, L484_016834, L484_006570, L484_000713, L484_027692, L484_019097, L484_017827, L484_019561, L484_026315, L484_003646, L484_025057, L484_018052,
L484_017609, L484_015211, L484_002173, L484_021963, L484_022110, L484_026811, L484_005270, L484_005808, L484_002718, MATE, L484_010505, L484_015853, L484_004234, L484_018363, L484_023056, L484_023367, L484_011970, L484_012766, L484_020583, L484_004052, L484_017360, L484_023383, L484_007156, L484_007711, L484_007024,
L484_018688, L484_023657, L484_012938, L484_021032, L484_005410, L484_016995, L484_018774, L484_013027, L484_017001, L484_003135, L484_001916, L484_017465, L484_026160, L484_009813, L484_023379, L484_002916, L484_018769, L484_007569, L484_024000, L484_013873, L484_022918, L484_021942, L484_012524, Acidic, L484_013396,
L484_019393, L484_006756, L484_018956, L484_012492, L484_022292, L484_002731, L484_021758, L484_013168, L484_010937, L484_025220, L484_020162, L484_018226, L484_019285, L484_002760, L484_009239, L484_012896, L484_009019, L484_001399, L484_013214, L484_006259, L484_007359, L484_004747, L484_005033, L484_017060, L484_013351,
L484_000556, L484_005527, L484_026339, L484_023349, L484_001303, L484_023090, L484_009341, L484_010513, L484_003796, L484_024508, L484_017820, L484_006640, L484_004089, L484_004231, L484_003803, L484_004020, L484_005087, L484_013753, L484_023286, L484_016700, L484_015367, L484_011828, L484_016178, L484_006073, L484_021226,
L484_024291, L484_000686, L484_020874, L484_015404, L484_005717, L484_002741, L484_024006, L484_000803, L484_022713, L484_023647, L484_009689, L484_006280, L484_004594, L484_009812, L484_001743, L484_015965, L484_026483, L484_000347, L484_016790, L484_011300, L484_025722, L484_025554, L484_025395, L484_015635, L484_017345,
Cytochrome, L484_018749, L484_011270, L484_015484, L484_010532, L484_000524, L484_019214, L484_002320, L484_011629, L484_000603, L484_021540, L484_023020, L484_016081, L484_010335, L484_013372, L484_003685, L484_017530, L484_020881, CTD, L484_015557, L484_021666, L484_001367, L484_014351
